Folate metabolism in Prevotella brevis ATCC 19188
Subsystem of AGORA2 Prevotella brevis ATCC 19188, a genome-scale metabolic model of Prevotella brevis ATCC 19188, version 2.01. It holds 25 reactions and 18 genes.
Reactions are grouped by the subsystem they have in other AGORA2 strains.

1. 4-amino-4-deoxychorismate synthase (ADCS), EC 2.6.1.85
   chorismate + L-glutamine => 4-amino-4-deoxychorismate + L-glutamate  (cytoplasm)
   Genes: g.242253.CDS.697 or g.242253.CDS.697

2. dihydrofolate synthase (DHFS), EC 6.3.2.12
   ATP + Dihydropteroate + L-glutamate => ADP + 7,8-Dihydrofolate + proton + hydrogenphosphate  (cytoplasm)
   Genes: g.242253.CDS.1778 and g.242253.CDS.1778

3. dihydrofolate reductase (DHFOR2), EC 1.5.1.3
   7,8-Dihydrofolate + Nicotinamide adenine dinucleotide phosphate <=> Folate + Nicotinamide adenine dinucleotide phosphate - reduced  (cytoplasm)
   Genes: g.242253.CDS.18

4. Dihydrofolate Reductase (DHFR), EC 1.5.1.3
   7,8-Dihydrofolate + proton + Nicotinamide adenine dinucleotide phosphate - reduced <=> Nicotinamide adenine dinucleotide phosphate + 5,6,7,8-Tetrahydrofolate  (cytoplasm)
   Genes: g.242253.CDS.18

5. TetrahydrofolateL-glutamate gamma-ligase (ADP-forming) (FPGS_tm), EC 6.3.2.17
   ATP + L-glutamate + 5,6,7,8-Tetrahydrofolate => ADP + proton + hydrogenphosphate + Tetrahydrofolyl-[Glu](2)  (cytoplasm)
   Genes: g.242253.CDS.1778 and g.242253.CDS.1778

6. Formate-Tetrahydrofolate Ligase (FTHFL), EC 6.3.2.17
   ATP + Formate + 5,6,7,8-Tetrahydrofolate => 10-Formyltetrahydrofolate + ADP + hydrogenphosphate  (cytoplasm)
   Genes: g.242253.CDS.1248

7. Folylpolyglutamate Synthetase (10Fthf) (FPGS7), EC 6.3.2.17
   10-Formyltetrahydrofolate + ATP + 4 L-glutamate => 10-formyltetrahydrofolate-[Glu](5) + ADP + 3 Water + proton + hydrogenphosphate  (cytoplasm)
   Genes: g.242253.CDS.1778 and g.242253.CDS.1778

8. formyltetrahydrofolate deformylase (FTHFD), EC 3.5.1.10
   10-Formyltetrahydrofolate + Water => Formate + proton + 5,6,7,8-Tetrahydrofolate  (cytoplasm)
   Genes: g.242253.CDS.1986

9. Glutamate formiminotransferase (EC 2.1.2.5) @ Glutamate formyltransferase (GLUFORT)
   5-Formiminotetrahydrofolate + L-glutamate <=> N-Formimidoyl-L-glutamate + proton + 5,6,7,8-Tetrahydrofolate  (cytoplasm)
   Genes: g.242253.CDS.1909 or g.242253.CDS.1412

10. Glycine Cleavage System (GLYCL), EC 2.1.2.10
   Glycine + Nicotinamide adenine dinucleotide + 5,6,7,8-Tetrahydrofolate => Carbon dioxide + 5,10-Methylenetetrahydrofolate + Nicotinamide adenine dinucleotide - reduced + Ammonium  (cytoplasm)
   Genes: g.242253.CDS.1030

11. methylenetetrahydrofolate reductase NADPH2 (METFR), EC 1.5.1.20
   5-Methyltetrahydrofolate + Nicotinamide adenine dinucleotide phosphate <=> 2 proton + 5,10-Methylenetetrahydrofolate + Nicotinamide adenine dinucleotide phosphate - reduced  (cytoplasm)
   Genes: g.242253.CDS.1682

12. Methylenetetrahydrofolate Dehydrogenase (NADP) (MTHFD), EC 1.5.1.5
   5,10-Methylenetetrahydrofolate + Nicotinamide adenine dinucleotide phosphate <=> 5,10-Methenyltetrahydrofolate + Nicotinamide adenine dinucleotide phosphate - reduced  (cytoplasm)
   Genes: g.242253.CDS.558 and g.242253.CDS.558

13. aminomethyltransferase (FOMETR)
   5-formyltetrahydrofolate(2-) + proton <=> Water + 5,10-Methenyltetrahydrofolate  (cytoplasm)
   Genes: g.242253.CDS.1030

14. Methenyltetrahydrofolate Cyclohydrolase (MTHFC), EC 3.5.4.9
   Water + 5,10-Methenyltetrahydrofolate <=> 10-Formyltetrahydrofolate + proton  (cytoplasm)
   Genes: g.242253.CDS.1248 or (g.242253.CDS.558 and g.242253.CDS.558)

15. alkaline phosphatase (Dihydroneopterin) (AKP1), EC 3.1.3.1
   7,8-dihydroneopterin 3-triphosphate(4-) + 3 Water => Dihydroneopterin + 2 proton + 3 hydrogenphosphate  (cytoplasm)
   Genes: g.242253.CDS.1706 or g.242253.CDS.163

16. dihydroneopterin aldolase (DHNPA), EC 4.1.2.25
   Dihydroneopterin => 2-Amino-4-hydroxy-6-hydroxymethyl-7,8-dihydropteridine + glycolaldehyde  (cytoplasm)
   Genes: g.242253.CDS.113

17. dihydropteroate synthase (DHPS), EC 2.5.1.15
   2-Amino-4-hydroxy-6-hydroxymethyl-7,8-dihydropteridine + 4-Aminobenzoate => Dihydropteroate + Water  (cytoplasm)
   Genes: g.242253.CDS.2118

18. 2-amino-4-hydroxy-6-hydroxymethyldihydropteridine diphosphokinase (HPPK), EC 2.7.6.3
   2-Amino-4-hydroxy-6-hydroxymethyl-7,8-dihydropteridine + ATP => 2-Amino-4-hydroxy-6-hydroxymethyl-7,8-dihydropteridine diphosphate + AMP + proton  (cytoplasm)
   Genes: g.242253.CDS.1526

19. dihydropteroate synthase (FOLD3), EC 2.5.1.15
   2-Amino-4-hydroxy-6-hydroxymethyl-7,8-dihydropteridine diphosphate + 4-Aminobenzoate => Dihydropteroate + Diphosphate  (cytoplasm)
   Genes: g.242253.CDS.2118

20. Meso-diaminopimelate D-dehydrogenase (DAPMDH), EC 1.4.1.16
   meso-2,6-Diaminoheptanedioate + Water + Nicotinamide adenine dinucleotide phosphate <=> proton + L-2-Amino-6-oxopimelate + Nicotinamide adenine dinucleotide phosphate - reduced + Ammonium  (cytoplasm)
   Genes: g.242253.CDS.890

21. 5-Formethyltetrahydrofolate Cyclo-Ligase (FTHFCL), EC 6.3.3.2
   5-formyltetrahydrofolate(2-) + ATP => ADP + 5,10-Methenyltetrahydrofolate + hydrogenphosphate  (cytoplasm)
   Genes: g.242253.CDS.946

22. GTP 7, 8-8, 9-Dihydrolase (r0120), EC 3.5.4.16
   GTP + Water => Formamidopyrimidine nucleoside triphosphate  (cytoplasm)
   Genes: g.242253.CDS.1429

23. Formamidopyrimidine Nucleoside Triphosphate 7, 8-8, 9-Dihydrolase (r0775), EC 3.5.4.16
   Formamidopyrimidine nucleoside triphosphate + Water => 2,5-Diaminopyrimidine nucleoside triphosphate + Formate + proton  (cytoplasm)
   Genes: g.242253.CDS.1429

24. GTP 7, 8-8, 9-Dihydrolase (r0777), EC 3.5.4.16
   2,5-Diaminopyrimidine nucleoside triphosphate => 2,5-Diamino-6-(5-triphosphoryl-3,4-trihydroxy-2-oxopentyl)- amino-4-oxopyrimidine  (cytoplasm)
   Genes: g.242253.CDS.1429

25. 2-Amino-4-Hydroxy-6- (Erythro-1, 2, 3-Trihydroxypropyl) Dihydropteridine Triphosphate 7, 8-8, 9-Dihydrolase (r0708), EC 3.5.4.16
   7,8-dihydroneopterin 3-triphosphate(4-) + Water => 2,5-Diamino-6-(5-triphosphoryl-3,4-trihydroxy-2-oxopentyl)- amino-4-oxopyrimidine  (cytoplasm)
   Genes: g.242253.CDS.1429